RNA processing > pre-RNA splicing > U2-type-intron-specific major spliceosome > U4/U6 small nuclear ribonucleoprotein particle (snRNP)
Spirodela polyrhiza, MapMan bin assignment (MapMan store resource 545)

Identifier: 16.1.1.3
Parent bin: RNA processing > pre-RNA splicing > U2-type-intron-specific major spliceosome
Child terms with annotated genes: RNA processing > pre-RNA splicing > U2-type-intron-specific major spliceosome > U4/U6 small nuclear ribonucleoprotein particle (snRNP) > protein factor (PRPF3) (1); RNA processing > pre-RNA splicing > U2-type-intron-specific major spliceosome > U4/U6 small nuclear ribonucleoprotein particle (snRNP) > protein factor (PRPF4) (1); RNA processing > pre-RNA splicing > U2-type-intron-specific major spliceosome > U4/U6 small nuclear ribonucleoprotein particle (snRNP) > protein factor (PRPF31) (1); RNA processing > pre-RNA splicing > U2-type-intron-specific major spliceosome > U4/U6 small nuclear ribonucleoprotein particle (snRNP) > protein factor (NHP2L1/SNU13) (3)

RNA processing > pre-RNA splicing > U2-type-intron-specific major spliceosome > U4/U6 small nuclear ribonucleoprotein particle (snRNP) > protein factor (PRPF3) (1):
spipo13g0035400

RNA processing > pre-RNA splicing > U2-type-intron-specific major spliceosome > U4/U6 small nuclear ribonucleoprotein particle (snRNP) > protein factor (PRPF4) (1):
spipo3g0063100

RNA processing > pre-RNA splicing > U2-type-intron-specific major spliceosome > U4/U6 small nuclear ribonucleoprotein particle (snRNP) > protein factor (PRPF31) (1):
- spipo12g0011400

RNA processing > pre-RNA splicing > U2-type-intron-specific major spliceosome > U4/U6 small nuclear ribonucleoprotein particle (snRNP) > protein factor (NHP2L1/SNU13) (3):
spipo12g0013200 spipo3g0108900 spipo9g0023000
